Ribosome - Camelina sativa (false flax)
KEGG pathway csat03010
Organism: Camelina sativa (false flax) (Eukaryotes > Plants > Eudicots > Mustard family)
Genes are placed on KEGG's reference pathway by orthology. The organism may not use every step.
Class: Genetic Information Processing > Translation

Genes:
  rrn4.5S (26971462): chloroplast 4.5S ribosomal RNA [K01984]
  rrn4.5S (26971467): chloroplast 4.5S ribosomal RNA [K01984]
  104736251: 60S ribosomal protein L10a-3-like [K02865]
  104766557: 60S ribosomal protein L10a-1-like [K02865]
  104770578: 60S ribosomal protein L10a-3 [K02865]
  104701614: 60S ribosomal protein L10-3-like [K02866]
  104773080: 60S ribosomal protein L10-1 [K02866]
  104776585: 60S ribosomal protein L10-2-like [K02866]
  104788050: 60S ribosomal protein L10-3 [K02866]
  104723185: 60S ribosomal protein L11-1 isoform X1 [K02868]
  104733334: 60S ribosomal protein L11-1-like [K02868]
  104788757: 60S ribosomal protein L11-1-like [K02868]
  104762174: 60S ribosomal protein L12-3 [K02870]
  104782141: 60S ribosomal protein L12-2-like [K02870]
  104785796: 60S ribosomal protein L12-2-like [K02870]
  104791607: 60S ribosomal protein L12-2 [K02870]
  104714130: 50S ribosomal protein L13, chloroplastic [K02871]
  104756088: 50S ribosomal protein HLL, mitochondrial isoform X1 [K02874]
  104760284: 50S ribosomal protein HLP, mitochondrial isoform X1 [K02874]
  104790833: 50S ribosomal protein HLP, mitochondrial-like [K02874]
  rpl14 (26971459): ribosomal protein L14 [K02874]
  104730678: 60S ribosomal protein L14-2-like [K02875]
  104760654: 60S ribosomal protein L14-2 [K02875]
  104762625: uncharacterized protein LOC104762625 [K02876]
  104779796: 50S ribosomal protein L15, chloroplastic-like [K02876]
  104731835: 60S ribosomal protein L15-1 [K02877]
  104792339: 60S ribosomal protein L15-1-like [K02877]
  109132850: uncharacterized protein LOC109132850 [K02878]
  rpl16 (26971434): ribosomal protein L16 [K02878]
  104741349: 60S ribosomal protein L17-1 [K02880]
  104746429: uncharacterized protein LOC104746429 isoform X1 [K02881]
  104746699: uncharacterized protein LOC104746699 [K02881]
  104707015: 60S ribosomal protein L18-2 [K02883]
  104736729: 60S ribosomal protein L18-3 isoform X1 [K02883]
  104754376: 60S ribosomal protein L19-1 [K02885]
  rpl2 (26971439): large subunit ribosomal protein L2 [K02886]
  rpl2 (26971453): large subunit ribosomal protein L2 [K02886]
  104700893: 60S ribosomal protein L21-1-like isoform X1 [K02889]
  104700894: 60S ribosomal protein L21-1-like [K02889]
  104759022: 60S ribosomal protein L21-1-like [K02889]
  104774690: 60S ribosomal protein L21-1-like [K02889]
  109128896: uncharacterized protein LOC109128896 [K02890]
  104707021: 60S ribosomal protein L22-3 [K02891]
  104736734: 60S ribosomal protein L22-3 [K02891]
  104744692: 60S ribosomal protein L22-2-like [K02891]
  104792772: 60S ribosomal protein L23a-1-like [K02893]
  104700112: 60S ribosomal protein L23 [K02894]
  104700906: 60S ribosomal protein L23 [K02894]
  104749532: 60S ribosomal protein L23 [K02894]
  104764069: 60S ribosomal protein L23 [K02894]
  104781157: 60S ribosomal protein L24-2-like [K02896]
  104717944: large subunit ribosomal protein L25 [K02897]
  104722653: large subunit ribosomal protein L25 [K02897]
  104727344: large subunit ribosomal protein L25 [K02897]
  104745283: large subunit ribosomal protein L25 [K02897]
  104762878: large subunit ribosomal protein L25 [K02897]
  104785739: large subunit ribosomal protein L25 [K02897]
  104711519: 60S ribosomal protein L26-1 [K02898]
  104744580: 60S ribosomal protein L26-2 [K02898]
  104780818: 60S ribosomal protein L26-1 [K02898]
  104791221: 60S ribosomal protein L26-1 [K02898]
  104724465: 50S ribosomal protein L27, chloroplastic-like [K02899]
  104756698: 60S ribosomal protein L27a-2-like isoform X1 [K02900]
  104787244: 60S ribosomal protein L27-2-like [K02901]
  104702557: 60S ribosomal protein L28-1 [K02903]
  104730391: 60S ribosomal protein L28-2 [K02903]
  104727173: large subunit ribosomal protein L29 [K02904]
  104742755: large subunit ribosomal protein L29 [K02904]
  104762692: large subunit ribosomal protein L29 [K02904]
  104744845: 60S ribosomal protein L29-2-like [K02905]
  104744846: 60S ribosomal protein L29-1 [K02905]
  104746093: 50S ribosomal protein L3-2, chloroplastic [K02906]
  104731477: uncharacterized protein LOC104731477 [K02907]
  104746252: putative 60S ribosomal protein L30-1 [K02908]
  104765736: putative 60S ribosomal protein L30-1 [K02908]
  104702276: large subunit ribosomal protein L31 [K02909]
  104713183: large subunit ribosomal protein L31 [K02909]
  104751407: large subunit ribosomal protein L31 [K02909]
  104730394: 60S ribosomal protein L31-1 [K02910]
  104733526: 60S ribosomal protein L31-3-like [K02910]
  104761733: 60S ribosomal protein L31-3 [K02910]
  104773107: 60S ribosomal protein L31-1-like [K02910]
  104743601: uncharacterized protein LOC104743601 [K02911]
  104777192: uncharacterized protein LOC104777192 [K02911]
  104791114: uncharacterized protein LOC104791114 [K02911]
  104771906: 60S ribosomal protein L32-1 [K02912]
  104764321: uncharacterized protein LOC104764321 [K02913]
  104745656: uncharacterized protein LOC104745656 [K02914]
  104765186: uncharacterized protein LOC104765186 [K02914]
  104701600: 60S ribosomal protein L34-2 [K02915]
  104780123: 60S ribosomal protein L34-3 [K02915]
  104765118: 60S ribosomal protein L35a-1 [K02917]
  104781464: 60S ribosomal protein L35a-4 [K02917]
  104708883: 60S ribosomal protein L35-4 [K02918]
  104764649: 60S ribosomal protein L35-1 [K02918]
  104770402: uncharacterized protein LOC104770402 [K02919]
  rpl36 (26971448): ribosomal protein L36 [K02919]
  104711948: 60S ribosomal protein L36-2 [K02920]
  104737800: 60S ribosomal protein L36-1-like [K02920]
  104785745: 60S ribosomal protein L36-2 [K02920]
  104734535: 60S ribosomal protein L37a-1-like isoform X1 [K02921]
  104745287: 60S ribosomal protein L37a-1 [K02921]
  104788293: 60S ribosomal protein L37a-2 [K02921]
  104755836: 60S ribosomal protein L37-1 [K02922]
  104758546: 60S ribosomal protein L37-3-like [K02922]
  104765440: 60S ribosomal protein L37-3 [K02922]
  104773977: 60S ribosomal protein L37-1-like [K02922]
  104749387: 60S ribosomal protein L38 isoform X1 [K02923]
  104703051: 60S ribosomal protein L39-1-like [K02924]
  104738418: 60S ribosomal protein L39-2-like [K02924]
  104752155: 60S ribosomal protein L39-1-like [K02924]
  104760725: 60S ribosomal protein L3-1-like [K02925]
  104777524: 60S ribosomal protein L3-1-like [K02925]
  104781108: ubiquitin-60S ribosomal protein L40-2 [K02927]
  104792388: ubiquitin-60S ribosomal protein L40 [K02927]
  104706963: 60S ribosomal protein L36a-like [K02929]
  104723783: 60S ribosomal protein L36a [K02929]
  104732221: 60S ribosomal protein L36a-like [K02929]
  104734301: 60S ribosomal protein L4-2-like [K02930]
  104745136: 60S ribosomal protein L4-1 [K02930]
  104764659: 60S ribosomal protein L4-1-like [K02930]
  104768460: 60S ribosomal protein L4-2 [K02930]
  104708015: large subunit ribosomal protein L5 [K02931]
  104712345: large subunit ribosomal protein L5 [K02931]
  104737693: large subunit ribosomal protein L5 [K02931]
  104719604: 60S ribosomal protein L5-1 [K02932]
  104724324: 60S ribosomal protein L5-1 [K02932]
  104732877: 60S ribosomal protein L5-1-like [K02932]
  104747091: 60S ribosomal protein L5-1-like [K02932]
  104766461: 60S ribosomal protein L5-1-like [K02932]
  104790205: 60S ribosomal protein L5-1 [K02932]
  104739052: large subunit ribosomal protein L6 [K02933]
  104754663: large subunit ribosomal protein L6 [K02933]
  104763044: large subunit ribosomal protein L6 [K02933]
  109126027: large subunit ribosomal protein L6 [K02933]
  109129031: large subunit ribosomal protein L6 [K02933]
  109129032: large subunit ribosomal protein L6 [K02933]
  109129033: large subunit ribosomal protein L6 [K02933]
  109131058: large subunit ribosomal protein L6 [K02933]
  104699596: 60S ribosomal protein L7a-2 [K02936]
  104717776: 60S ribosomal protein L7a-1 [K02936]
  104722484: 60S ribosomal protein L7a-1-like [K02936]
  104730947: 60S ribosomal protein L7a-1-like [K02936]
  104749034: 60S ribosomal protein L7a-2 [K02936]
  104783351: 60S ribosomal protein L7a-1-like [K02936]
  104784537: 60S ribosomal protein L7a-1-like [K02936]
  104788618: 60S ribosomal protein L7a-2 [K02936]
  104793752: 60S ribosomal protein L7a-1 [K02936]
  104790452: 60S ribosomal protein L7-3-like isoform X1 [K02937]
  104699562: 60S ribosomal protein L8-1 [K02938]
  104711661: 60S ribosomal protein L8-2-like [K02938]
  104780954: 60S ribosomal protein L8-2 [K02938]
  104791354: 60S ribosomal protein L8-2-like [K02938]
  104710960: 50S ribosomal protein L9, chloroplastic [K02939]
  104761316: uncharacterized protein LOC104761316 [K02939]
  104780340: 50S ribosomal protein L9, chloroplastic [K02939]
  104736739: 60S ribosomal protein L9-1 [K02940]
  104771189: 60S ribosomal protein L9-1 [K02940]
  104745081: 60S acidic ribosomal protein P0-3-like isoform X1 [K02941]
  104745326: 60S acidic ribosomal protein P0-3 [K02941]
  104764767: 60S acidic ribosomal protein P0-3 [K02941]
  104785420: 60S acidic ribosomal protein P0-1 [K02941]
  104715470: 60S acidic ribosomal protein P1-like [K02942]
  104724593: 60S acidic ribosomal protein P1-1 [K02942]
  104754255: 60S acidic ribosomal protein P1-3 [K02942]
  104752667: 60S acidic ribosomal protein P2-1-like [K02943]
  104780305: 60S acidic ribosomal protein P2-4-like [K02943]
  104751011: uncharacterized protein LOC104751011 [K02945]
  104727747: 40S ribosomal protein S10-3 [K02947]
  rps11 (26971444): small subunit ribosomal protein S11 [K02948]
  104706671: 40S ribosomal protein S11-3-like [K02949]
  104713850: 40S ribosomal protein S11-3-like isoform X1 [K02949]
  104717113: 40S ribosomal protein S11-3-like [K02949]
  104721763: 40S ribosomal protein S11-3 [K02949]
  104736388: 40S ribosomal protein S11-3-like [K02949]
  104791116: 40S ribosomal protein S11-1 isoform X1 [K02949]
  rps12 (26971437): small subunit ribosomal protein S12 [K02950]
  104749660: 40S ribosomal protein S12-2 [K02951]
  104702558: small subunit ribosomal protein S13 [K02952]
  104705704: small subunit ribosomal protein S13 [K02952]
  104713452: small subunit ribosomal protein S13 [K02952]
  EMB3137 (104735449): small subunit ribosomal protein S13 [K02952]
  104751673: small subunit ribosomal protein S13 [K02952]
  104772253: small subunit ribosomal protein S13 [K02952]
  104719180: 40S ribosomal protein S13-2 [K02953]
  104773597: 40S ribosomal protein S14-2 [K02955]
  rps15 (26971403): small subunit ribosomal protein S15 [K02956]
  104717251: 40S ribosomal protein S15a-5 [K02957]
  104730389: 40S ribosomal protein S15a-5 [K02957]
  104737210: 40S ribosomal protein S15a-1 [K02957]
  104754953: 40S ribosomal protein S15a-1 [K02957]
  104773085: 40S ribosomal protein S15a-2 [K02957]
  104782416: 40S ribosomal protein S15a-like [K02957]
  104790840: 40S ribosomal protein S15a-1 [K02957]
  109124601: 40S ribosomal protein S15a-1 [K02957]
  104725097: 40S ribosomal protein S15-5 [K02958]
  104740784: 40S ribosomal protein S15-6-like [K02958]
  104716670: 30S ribosomal protein S16-1, chloroplastic [K02959]
  104726238: 30S ribosomal protein S16-2, chloroplastic/mitochondrial [K02959]
  104742466: uncharacterized protein LOC104742466 [K02961]
  104752548: 30S ribosomal protein S17, chloroplastic [K02961]
  104765753: uncharacterized protein LOC104765753 [K02961]
  rps18 (26971442): small subunit ribosomal protein S18 [K02963]
  104724635: small subunit ribosomal protein S19 [K02965]
  104760159: small subunit ribosomal protein S19 [K02965]
  104772020: small subunit ribosomal protein S19 [K02965]
  rps19 (26971438): small subunit ribosomal protein S19 [K02965]
  104735571: 40S ribosomal protein S19-2 [K02966]
  104762226: 40S ribosomal protein S19-3 [K02966]
  104763764: 40S ribosomal protein S19-1 [K02966]
  104745814: small subunit ribosomal protein S20 [K02968]
  104765342: small subunit ribosomal protein S20 [K02968]
  104779883: small subunit ribosomal protein S20 [K02968]
  104705292: 40S ribosomal protein S20-2-like [K02969]
  104711195: 40S ribosomal protein S20-2 [K02969]
  104739761: 40S ribosomal protein S20-2 [K02969]
  104790272: uncharacterized protein LOC104790272 isoform X1 [K02970]
  104754866: 40S ribosomal protein S23-2 [K02973]
  104705715: 40S ribosomal protein S24-1 [K02974]
  104736804: 40S ribosomal protein S24-2 [K02974]
  104771267: 40S ribosomal protein S24-2 [K02974]
  104699654: ubiquitin-40S ribosomal protein S27a-2-like [K02977]
  104733714: uncharacterized protein LOC104733714 [K02977]
  104741055: ubiquitin-40S ribosomal protein S27a-1-like [K02977]
  104749093: ubiquitin-40S ribosomal protein S27a-2-like [K02977]
  104756708: ubiquitin-40S ribosomal protein S27a-1-like [K02977]
  104776468: ubiquitin-40S ribosomal protein S27a-1 [K02977]
  104783303: ubiquitin-40S ribosomal protein S27a-2 [K02977]
  104784590: ubiquitin-40S ribosomal protein S27a-2-like [K02977]
  104788537: ubiquitin-40S ribosomal protein S27a-2-like [K02977]
  104789842: ubiquitin-40S ribosomal protein S27a-2-like [K02977]
  104793695: ubiquitin-40S ribosomal protein S27a-2 [K02977]
  104760777: 40S ribosomal protein S27-2 [K02978]
  104745188: 40S ribosomal protein S28-1 [K02979]
  104759357: 40S ribosomal protein S28-1 [K02979]
  104764712: 40S ribosomal protein S28-1 [K02979]
  104768573: 40S ribosomal protein S28-1 [K02979]
  109126545: 40S ribosomal protein S29 [K02980]
  109126926: 40S ribosomal protein S29 [K02980]
  109127067: 40S ribosomal protein S29 [K02980]
  109128049: 40S ribosomal protein S29 [K02980]
  109132667: LOW QUALITY PROTEIN: 40S ribosomal protein S29-like [K02980]
  109133394: 40S ribosomal protein S29 [K02980]
  109133479: 40S ribosomal protein S29 [K02980]
  104781654: 40S ribosomal protein S2-4-like [K02981]
  104785204: 40S ribosomal protein S2-3 [K02981]
  104793091: 40S ribosomal protein S2-3-like [K02981]
  rps3 (26971435): small subunit ribosomal protein S3 [K02982]
  104704859: 40S ribosomal protein S3a-1-like [K02984]
  104716665: 40S ribosomal protein S3a-2 [K02984]
  104700303: 40S ribosomal protein S3-2-like [K02985]
  104711963: 40S ribosomal protein S3-2-like [K02985]
  104719259: 40S ribosomal protein S3-3-like [K02985]
  104723988: 40S ribosomal protein S3-3-like [K02985]
  104732529: 40S ribosomal protein S3-3 isoform X1 [K02985]
  104749708: 40S ribosomal protein S3-2-like [K02985]
  104781246: 40S ribosomal protein S3-2-like [K02985]
  rps4 (26971497): small subunit ribosomal protein S4 [K02986]
  104761941: 40S ribosomal protein S4-3 [K02987]
  104704086: 30S ribosomal protein S6 alpha, chloroplastic [K02990]
  104753120: 30S ribosomal protein S6 alpha, chloroplastic-like [K02990]
  104708061: 40S ribosomal protein S6-2 [K02991]
  104721673: 40S ribosomal protein S6-1 isoform X2 [K02991]
  104730121: 40S ribosomal protein S6-1 [K02991]
  104735050: 40S ribosomal protein S6-2-like [K02991]
  104769240: 40S ribosomal protein S6-2 isoform X1 [K02991]
  rps7 (26971502): small subunit ribosomal protein S7 [K02992]
  rps7 (26971525): small subunit ribosomal protein S7 [K02992]
  104744336: 40S ribosomal protein S7-2-like [K02993]
  104779229: 40S ribosomal protein S7-1 [K02993]
  rps8 (26971443): small subunit ribosomal protein S8 [K02994]
  104736370: 40S ribosomal protein S8-2 [K02995]
  104724336: 40S ribosomal protein S9-2 [K02997]
  104751086: 40S ribosomal protein Sa-1 [K02998]
  104715152: receptor for activated C kinase 1A-like [K14753]
  104742387: receptor for activated C kinase 1B-like [K14753]
  104746174: receptor for activated C kinase 1C [K14753]
  104756143: receptor for activated C kinase 1A [K14753]
  104758163: receptor for activated C kinase 1B-like [K14753]
  104759260: receptor for activated C kinase 1A-like [K14753]
  104765667: receptor for activated C kinase 1C-like [K14753]
  104772534: receptor for activated C kinase 1A-like [K14753]
  104775921: receptor for activated C kinase 1A-like [K14753]
  104777784: receptor for activated C kinase 1B [K14753]
  104783061: receptor for activated C kinase 1C [K14753]
  104756865: uncharacterized protein LOC104756865 [K17402]
  104771652: uncharacterized protein LOC104771652 [K17411]
  104724331: LOW QUALITY PROTEIN: 39S ribosomal protein L41, mitochondrial-like [K17422]
  104788218: 54S ribosomal protein L51, mitochondrial-like isoform X1 [K17424]
  104773389: 39S ribosomal protein L46, mitochondrial [K17427]
  104774565: 39S ribosomal protein L54, mitochondrial-like [K17435]
  104701492: 30S ribosomal protein 3 [K19032]
  104705859: 30S ribosomal protein 3 [K19032]
  104735598: 30S ribosomal protein 3 [K19032]
  104750677: 30S ribosomal protein 3 [K19032]
  104769820: 30S ribosomal protein 3 [K19032]
  104787906: 30S ribosomal protein 3 [K19032]
  104702672: 30S ribosomal protein S31/Thx [K19033]
  104713572: 30S ribosomal protein S31/Thx [K19033]
  104751785: 30S ribosomal protein S31/Thx [K19033]
  104782248: 30S ribosomal protein S31/Thx [K19033]
  104785661: 30S ribosomal protein S31/Thx [K19033]
  104792612: 30S ribosomal protein S31/Thx [K19033]
  104712350: 50S ribosomal protein 5 [K19034]
  104781586: 50S ribosomal protein 5 [K19034]
  104791980: 50S ribosomal protein 5 [K19034]
  104706083: 50S ribosomal protein 6 [K19035]
  104715675: 50S ribosomal protein 6 [K19035]
  104735837: 50S ribosomal protein 6 [K19035]
  104770100: 50S ribosomal protein 6 [K19035]
  rrn16S (26971481): chloroplast 16S ribosomal RNA [K26195]
  rrn16S (26971500): chloroplast 16S ribosomal RNA [K26195]
  rrn23S (26971465): chloroplast 23S ribosomal RNA [K26196]
  rrn23S (26971468): chloroplast 23S ribosomal RNA [K26196]
  104726804: small ribosomal subunit protein mS75 [K27351]
  104739726: small ribosomal subunit protein mS75 [K27351]
  104762339: small ribosomal subunit protein mS75 [K27351]
  rrn5S (26971464): chloroplast 5S ribosomal RNA [K28351]
  rrn5S (26971494): chloroplast 5S ribosomal RNA [K28351]
  104711766: 30S ribosomal protein 2, chloroplastic [K28431]
  104781056: 30S ribosomal protein 2, chloroplastic-like [K28431]
  104791464: 30S ribosomal protein 2, chloroplastic [K28431]
